One subsystem of Gut microbiome atlas model msp_1291, a genome-scale metabolic model of unclassified Clostridiales Family XIII. Incertae Sedis (metagenomic species pangenome msp_1291): 9 reactions.
The model file names no subsystems; reactions are grouped by the subsystem or pathway that their identifiers have in BiGG, VMH, KEGG or MetaCyc, so a group may be only a fragment of its pathway.

reaction | equation | compartment | EC | gene rule | PMID
ATP:4-amino-5-hydroxymethyl-2-methylpyrimidine 5-phosphotransferase | ATP + Toxopyrimidine => ADP + 4-Amino-5-phosphomethyl-2-methylpyrimidine | cytosol | 2.7.1.49 | - | -
ATP:4-amino-2-methyl-5-phosphomethylpyrimidine phosphotransferase | ATP + 4-Amino-5-phosphomethyl-2-methylpyrimidine <=> ADP + 4-Amino-2-methyl-5-diphosphomethylpyrimidine | cytosol | 2.7.4.7 | - | -
2-Methyl-4-amino-5-hydroxymethylpyrimidine-diphosphate:4-methyl-5- | H+ + 4-Methyl-5--2-phosphoethyl-thiazole + 4-Amino-2-methyl-5-diphosphomethylpyrimidine <=> PPi + Thiamine phosphate | cytosol | 2.5.1.3 | - | -
thiamin phosphatase, extracellular | H2O + Thiamine phosphate => Phosphate + H+ + Thiamin | cytosol | 3.1.3.-, 3.1.3.2 | - | -
ATP:thiamin pyrophosphotransferase | ATP + Thiamin => AMP + TPP | cytosol | 2.7.6.2 | - | -
ATP:thiamin pyrophosphotransferase | ATP + TPP <=> ADP + Thiamin triphosphate | cytosol | 2.7.4.15, 2.7.6.2 | - | -
ATP:4-methyl-5-(2-hydroxyethyl)-thiazole 2-phosphotransferase | ATP + 4-Methyl-5--2-hydroxyethyl-thiazole => ADP + 4-Methyl-5--2-phosphoethyl-thiazole | cytosol | 2.7.1.50 | - | -
1-Deoxy-D-xylulose-5-phosphate pyruvate-lyase (carboxylating) | Pyruvate + H+ + Glyceraldehyde3-phosphate => CO2 + 1-deoxy-D-xylulose5-phosphate | cytosol | 2.2.1.7 | - | -
L-cysteine:[ThiI] sulfurtransferase | L-Cysteine + C15811 <=> L-Alanine + C15812 | cytosol | 2.8.1.7 | - | -

Subsystem: Thiamine metabolism